Pathway: Selenocompound metabolism - Pandoraea vervacti
KEGG pathway pve00450
Organism: Pandoraea vervacti (Prokaryotes > Bacteria > Betaproteobacteria > Pandoraea)
The steps and any description are KEGG's general ones. This genome's genes are matched to them by orthology.
Class: Metabolism > Metabolism of other amino acids

## Reactions
- Hydrogen selenide => Selenophosphoric acid. ATP + Hydrogen selenide + H2O <=> AMP + Selenophosphoric acid + Orthophosphate (R03595, EC 2.7.9.3). Catalysed by selenide, water dikinase: UC34_17225.
- L-Seryl-tRNA(Sec) + Selenophosphoric acid => L-Selenocysteinyl-tRNA(Sec). L-Seryl-tRNA(Sec) + Selenophosphoric acid <=> L-Selenocysteinyl-tRNA(Sec) + Orthophosphate (R08219, EC 2.9.1.1). Catalysed by L-seryl-tRNA(Ser) seleniumtransferase: UC34_07965.
- Selenate => Adenylyl selenate. ATP + Selenate <=> Diphosphate + Adenylyl selenate (R04929, EC 2.7.7.4). Catalysed by bifunctional enzyme CysN/CysC: UC34_07010; sulfate adenylyltransferase subunit 1: UC34_06170; sulfate adenylyltransferase subunit 2: UC34_06165, UC34_07005.
- L-Selenocystathionine => Selenohomocysteine. L-Selenocystathionine + H2O <=> Selenohomocysteine + Ammonia + Pyruvate (R04941, EC 4.4.1.13). Catalysed by cysteine-S-conjugate beta-lyase: UC34_00365, UC34_14300.
- Selenohomocysteine => L-Selenomethionine. Selenohomocysteine + 5-Methyltetrahydropteroyltri-L-glutamate <=> L-Selenomethionine + Tetrahydropteroyltri-L-glutamate (R09365, EC 2.1.1.13, 2.1.1.14). Catalysed by 5-methyltetrahydrofolate--homocysteine methyltransferase: UC34_02305; 5-methyltetrahydropteroyltriglutamate--homocysteine methyltransferase: UC34_11975, UC34_16930.
- L-Selenomethionine => Selenomethionyl-tRNA(Met). ATP + L-Selenomethionine + tRNA(Met) <=> AMP + Diphosphate + Selenomethionyl-tRNA(Met) (R04773, EC 6.1.1.10). Catalysed by methionyl-tRNA synthetase: UC34_06560.
- Selenite => Hydrogen selenide. Hydrogen selenide + 3 NADP+ + 3 H2O <=> Selenite + 3 NADPH + 5 H+ (R03596, EC 1.8.1.9). Catalysed by thioredoxin reductase (NADPH): UC34_06735.
- Methylselenic acid => Methaneselenol. 2 NADPH + 2 H+ + Methylselenic acid <=> 2 NADP+ + 2 H2O + Methaneselenol (R09372, EC 1.8.1.9). Catalysed by thioredoxin reductase (NADPH): UC34_06735.
